Pyruvate fermentation to lactate in Enterococcus dispar ATCC 51266

Class: Fermentation. Proteins placed by automatic annotation (unreviewed entries).

Sub-pathway: (S)-lactate from pyruvate
Step 1 of 1: L-lactate dehydrogenase (EC 1.1.1.27). Genes: ldh (OMK_01908, S0KLG2), ldh (OMK_00912, S1N7J3)
  (S)-lactate + NAD(+) = pyruvate + NADH + H(+) [RHEA:23444]
